L-lysine biosynthesis via DAP pathway in Rhizobium azibense

Class: Amino-acid biosynthesis. Proteins placed by automatic annotation (unreviewed entries).

Sub-pathway: (S)-tetrahydrodipicolinate from L-aspartate
Step 1 of 4: aspartate kinase (EC 2.7.2.4). Genes: EV130_114107 (A0A4R3R9P2)
  L-aspartate + ATP = 4-phospho-L-aspartate + ADP [RHEA:23776]
Step 2 of 4: aspartate-semialdehyde dehydrogenase (EC 1.2.1.11). Genes: asd (EV130_10783, A0A4R3QRE8)
  L-aspartate 4-semialdehyde + phosphate + NADP(+) = 4-phospho-L-aspartate + NADPH + H(+) [RHEA:24284]
Step 3 of 4: 4-hydroxy-tetrahydrodipicolinate synthase (EC 4.3.3.7). Genes: dapA (EV130_10845, A0A4R3QLL6)
  L-aspartate 4-semialdehyde + pyruvate = (2S,4S)-4-hydroxy-2,3,4,5-tetrahydrodipicolinate + H2O + H(+) [RHEA:34171]
Step 4 of 4: 4-hydroxy-tetrahydrodipicolinate reductase (EC 1.17.1.8). Genes: dapB (EV130_104453, A0A4R3QWJ8)
  (S)-2,3,4,5-tetrahydrodipicolinate + NAD(+) + H2O = (2S,4S)-4-hydroxy-2,3,4,5-tetrahydrodipicolinate + NADH + H(+) [RHEA:35323]
  (S)-2,3,4,5-tetrahydrodipicolinate + NADP(+) + H2O = (2S,4S)-4-hydroxy-2,3,4,5-tetrahydrodipicolinate + NADPH + H(+) [RHEA:35331]

Sub-pathway: LL-2,6-diaminopimelate from (S)-tetrahydrodipicolinate (succinylase route)
Step 1 of 3: 2,3,4,5-tetrahydropyridine-2,6-dicarboxylate N-succinyltransferase (EC 2.3.1.117). Genes: dapD (EV130_104201, A0A4R3QYV0)
  (S)-2,3,4,5-tetrahydrodipicolinate + succinyl-CoA + H2O = (S)-2-succinylamino-6-oxoheptanedioate + CoA [RHEA:17325]
Step 3 of 3: succinyl-diaminopimelate desuccinylase (EC 3.5.1.18). Genes: dapE (EV130_104202, A0A4R3QVX2)
  N-succinyl-(2S,6S)-2,6-diaminopimelate + H2O = (2S,6S)-2,6-diaminopimelate + succinate [RHEA:22608]

Sub-pathway: DL-2,6-diaminopimelate from LL-2,6-diaminopimelate
Step 1 of 1: diaminopimelate epimerase (EC 5.1.1.7). Genes: dapF (EV130_107269, A0A4R3QP21)
  (2S,6S)-2,6-diaminopimelate = meso-2,6-diaminopimelate [RHEA:15393]

Sub-pathway: L-lysine from DL-2,6-diaminopimelate
Step 1 of 1: diaminopimelate decarboxylase (EC 4.1.1.20). Genes: lysA (EV130_11461, A0A4R3QB37)
  meso-2,6-diaminopimelate + H(+) = L-lysine + CO2 [RHEA:15101]
